Taurine and hypotaurine metabolism - Oxalobacter formigenes
KEGG pathway ofo00430
Organism: Oxalobacter formigenes (Prokaryotes > Bacteria > Betaproteobacteria > Oxalobacter)
Derived from the reference map by orthology, which does not show that the pathway is active here.
Class: Metabolism > Metabolism of other amino acids

## Reactions
  Acetyl phosphate <=> Acetate. ATP + Acetate <=> ADP + Acetyl phosphate (R00315, EC 2.7.2.1). Catalysed by acetate kinase: ackA (BRW83_0626).
  L-Cysteate => Taurine. L-Cysteate <=> Taurine + CO2 (R01682, EC 4.1.1.15). Catalysed by glutamate decarboxylase: gadB (BRW83_2031).
  3-Sulfino-L-alanine => Hypotaurine. 3-Sulfino-L-alanine <=> Hypotaurine + CO2 (R02466, EC 4.1.1.15). Catalysed by glutamate decarboxylase: gadB.

## Compounds on the reference map, across all species
Pyruvate; Acetyl-CoA; L-Glutamate; 2-Oxoglutarate; Acetate; L-Alanine; Acetaldehyde; Sulfite; L-Cysteine; Acetyl phosphate; Taurine; L-Cysteate; Hypotaurine; Sulfoacetaldehyde; 3-Sulfino-L-alanine; Cysteamine; Taurocyamine; N-Phosphotaurocyamine; Taurocholate; 2-Hydroxyethanesulfonate; 5-L-Glutamyl-taurine; Aminoacetaldehyde; Sulfoacetate; Sulfoacetyl-CoA

## Related pathways
  Cysteine and methionine metabolism; Cyanoamino acid metabolism; Glutathione metabolism; Pyruvate metabolism; Sulfur metabolism
